EMBL GEMs Deinococcus indicus DR1, a genome-scale metabolic model of Deinococcus indicus DR1: subsystems with one or two reactions
The model file names no subsystems; reactions are grouped by the subsystem or pathway that their identifiers have in BiGG, VMH, KEGG or MetaCyc, so a group may be only a fragment of its pathway.

Benzoate degradation
- CoA + 3-Oxoadipyl-CoA -> Acetyl-CoA + Succinyl-CoA in the cytosol. 3-oxoadipyl-CoA thiolase (EC 2.3.1.174), encoded by WP_088247231.1 or WP_088249252.1.

Aminosugars metabolism
- N-Acetyl-D-glucosamine 6-phosphate <-> N-Acetyl-D-glucosamine 1-phosphate in the cytosol. Phosphoacetylglucosamine mutase (EC 5.4.2.3), encoded by WP_088247417.1.

Pyruvate Met
- Acetyl phosphate + H2O -> Acetate + H+ + Phosphate in the cytosol. Acylphosphatase (2) (EC 3.6.1.7), encoded by WP_088247328.1.

Coenzymes and prosthetic groups
- 5-amino-1-(5-phospho-D-ribosyl)imidazole + H2O -> 4-Amino-5-hydroxymethyl-2-methylpyrimidine + Glycolaldehyde + 0.5 O2 + Phosphate in the cytosol. 4 amino 5 hydroxymethyl 2 methylpyrimidine synthetase, encoded by WP_088250468.1.

IMP Biosynthesis
- 5-amino-1-(5-phospho-D-ribosyl)imidazole + CO2 <-> 5-amino-1-(5-phospho-D-ribosyl)imidazole-4-carboxylate + H+ in the cytosol. Phosphoribosylaminoimidazole carboxylase (EC 4.1.1.21), encoded by WP_088246765.1 and WP_088246766.1.

TCA cycle
- NAD+ + Dihydrolipoamide -> H+ + NADH + Lipoamide in the cytosol. Pyruvate dehydrogenase (dihydrolipoamide dehydrogenase) reversible (EC 1.8.1.4), encoded by WP_088249488.1 or WP_088250263.1.
- 2-Oxoglutarate + H+ + Lipoamide <-> CO2 + S Succinyldihydrolipoamide in the cytosol. Oxoglutarate dehydrogenase (lipoamide) (EC 1.2.4.2), encoded by WP_088248918.1.

Redox Metabolism
- Formaldehyde + H2O + NAD+ -> Formate + 2 H+ + NADH in the cytosol. Aldehyde dehydrogenase  formaldehyde  NAD (EC 1.2.1.46), encoded by WP_088246877.1 or WP_088248589.1 or WP_088248799.1.

Tryptophan metabolism
- H2O + NAD+ + Indole 3 acetaldehyde -> 2 H+ + NADH + Indole 3 acetate in the cytosol. Aldehyde dehydrogenase (indole-3-acetaldehyde, NAD) (EC 1.2.1.3), encoded by WP_088248799.1.
- 2-Oxoglutarate + L-Tryptophan <-> L-Glutamate + Indolepyruvate in the cytosol. Tryptophan transaminase (EC 2.6.1.27), encoded by WP_088247593.1 or WP_088248514.1 or WP_088250196.1.

Alternate Carbon and Nitrogen source, Amines and Polyamines Metabolism
- Betaine aldehyde + H2O + NADP+ -> Glycine betaine + 2 H+ + NADPH in the cytosol. Betaine-aldehyde dehydrogenase (EC 1.2.1.8), no gene assigned.

Starch and sucrose metabolism
- H2O + Cellobiose -> 2 D-Glucose in the cytosol. Beta-glucosidase (EC 3.2.1.74), encoded by WP_088249705.1.
- H2O + Maltose -> 2 D-Glucose in the cytosol. Alpha glucosidase (EC 3.2.1.20), encoded by WP_088247352.1 or WP_088247871.1.

Aromatic Compounds Degradation, Toluene Pathway
- O2 + Catechol -> 2-Hydroxymuconate semialdehyde in the cytosol. Catechol 2 3 dioxygenase (EC 1.13.11.2), no gene assigned.
- H2O + 2-Hydroxymuconate semialdehyde -> Formate + 2 H+ + 2-Oxopent-4-enoate in the cytosol. 2 hydroxymuconic semi aldehyde (EC 3.7.1.9), encoded by WP_088246990.1.

Cellulose Metabolism
- 2 H2O + Cellulose (n=6 repeating units) -> 3 Cellobiose in the cytosol. Celluase, no gene assigned.

Other Amino Acid Metabolism
- Choline + NAD+ -> Betaine aldehyde + H+ + NADH in the cytosol. Choline dehydrogenase (EC 1.1.1.1), encoded by WP_088247523.1 or WP_088249698.1.

Other function
- Choline + FAD -> Betaine aldehyde + FADH2 in the cytosol. Choline dehydrogenase  FAD dependent (EC 1.1.99.1), encoded by WP_088246879.1.

Secondary transporters
- 2-Dehydro-3-deoxy-D-gluconate [extracellular space] + H+ [extracellular space] <-> 2-Dehydro-3-deoxy-D-gluconate [cytosol] + H+ [cytosol]. 2-dehydro-3-deoxy-D-gluconate transport via proton symport, reversible, no gene assigned.

UTP/CTP de novo Synthesis
- (S)-Dihydroorotate + Menaquinone 6 <-> Orotate + Menaquinol 6 in the cytosol. DHORD3 (EC 1.3.3.1), encoded by WP_088249550.1.

Riboflavin metabolism
- GTP + 3 H2O -> Formate + 2 H+ + Diphosphate + 2 5 Diamino 6 hydroxy 4 5 phosphoribosylamino pyrimidine in the cytosol. GTP cyclohydrolase II, encoded by WP_088248651.1.
- H+ + H2O + 2 5 Diamino 6 hydroxy 4 5 phosphoribosylamino pyrimidine -> 5-Amino-6-(5'-phosphoribosylamino)uracil + Ammonium in the cytosol. Diaminohydroxyphosphoribosylaminopyrimidine deaminase, encoded by WP_088248653.1.

Pyrimidine catabolism
- 5,6-dihydrouracil + NADP+ <-> H+ + NADPH + Uracil in the cytosol. Dihydrouracil dehydrogenase (NADP) (EC 1.3.1.2), encoded by WP_088248523.1.

Fructose and mannose metabolism
- D-Fructose 1-phosphate <-> Dihydroxyacetone phosphate + D-Glyceraldehyde in the cytosol. D Fructose 1 phosphate D glyceraldehyde 3 phosphate lyase (EC 4.1.2.13), encoded by WP_088250195.1.
- GTP + H+ + D-Mannose 1-phosphate -> GDP-D-mannose + Diphosphate in the cytosol. Mannose 1 phosphate guanylyltransferase (EC 2.7.7.13), encoded by WP_088248094.1.

Methane metabolism
- Formate + NAD+ -> CO2 + NADH in the cytosol. Formate dehydrogenase (EC 1.2.1.2), encoded by WP_088247803.1 and WP_088249931.1.

Glycine, serine and threonine metabolism
- Glycine + H+ + Lipoylprotein -> CO2 + S Aminomethyldihydrolipoylprotein in the cytosol. Glycine-cleavage complex (EC 1.4.4.2), no gene assigned.
- L-Serine -> H+ + Pyruvate + Ammonia in the cytosol. SER AL (EC 4.3.1.19), encoded by WP_088248748.1.

One carbon pool by folate
- 5,6,7,8-Tetrahydrofolate + S Aminomethyldihydrolipoylprotein -> 5,10-Methylenetetrahydrofolate + Ammonium + Dihydrolipolprotein in the cytosol. Glycine cleavage complex (EC 2.1.2.10), encoded by WP_088248280.1.

Glucan Metabolism
- 3 H2O + Beta-1,3/1,4-glucan (Barley, n=4, Glc beta1->3,4 Glc) -> 4 D-Glucose in the cytosol. Glucan hydrolysis by beta-1,4- and beta-1,3 glucosidase, encoded by WP_088247178.1 or WP_088249705.1.
- 5 H2O + Beta-1,3/1,4-glucan (Barley, n=6, Glc beta1->3,4 Glc) -> 6 D-Glucose in the cytosol. Glucan hydrolysis by beta-1,4- and beta-1,3 glucosidase, encoded by WP_088247178.1 or WP_088249705.1.

Glyoxylate Metabolism
- Glyoxylate + H+ + NADH -> Glycolate + NAD+ in the cytosol. Glycolate dehydrogenase (NAD) (EC 1.1.1.79), encoded by WP_088249931.1.
- Glyoxylate + H+ + NADPH -> Glycolate + NADP+ in the cytosol. Glycolate dehydrogenase (NADP) (EC 1.1.1.79), encoded by WP_088249931.1.

Calvin cycle/Pentose phosphate pathway
- (R)-S-Lactoylglutathione <-> Reduced glutathione + Methylglyoxal in the cytosol. Glyoxalase I; Ni-dependent (EC 4.4.1.5), encoded by WP_088247157.1.

Tyrosine metabolism
- 2-Hydroxyhepta-2-4-dienedioate <-> 2-Oxohept-3-ene-1,7-dioate in the cytosol. 2-hydroxyhepta-2,4-diene-1,7-dioate isomerase, encoded by WP_088246845.1.
- H2O + 2-Oxohept-3-ene-1,7-dioate -> 2,4-Dihydroxyhept-2-enedioate in the cytosol. 2-oxo-hept-3-ene-1,7-dioate hydratase (EC 4.2.1.-), encoded by WP_088246843.1.

Citrate cycle (TCA cycle)
- Isocitrate + NAD+ <-> 2-Oxoglutarate + CO2 + NADH in the cytosol. Isocitrate dehydrogenase (NAD) (EC 1.1.1.41), encoded by WP_088249622.1.

Channel-type facilitator
- Potassium [cytosol] + H+ [extracellular space] -> H+ [cytosol] + Potassium [extracellular space]. Potassium transport out via proton antiport, encoded by WP_088247734.1 or WP_088250280.1 or WP_088250281.1 or WP_088250283.1 or WP_088250357.1 or WP_088250358.1 or WP_088250359.1.

Respiratory chain
- D-Lactate + Menaquinone 6 -> Pyruvate + Menaquinol 6 in the cytosol. LDH D1, no gene assigned.

Laminarine Metabolism
- H2O + Laminaribiose -> 2 D-Glucose in the cytosol. Laminaribiase, encoded by WP_088249705.1.
- 14 H2O + Laminarin (n=30 repeat units, beta -1,3 glc) -> 15 Laminaribiose in the extracellular space. Laminarinase (extracellular), encoded by WP_088247178.1.

Polyprenyl Metabolism
- 2-C-methyl-D-erythritol 2,4-cyclodiphosphate + H+ -> 1-hydroxy-2-methyl-2-(E)-butenyl 4-diphosphate + H2O in the cytosol. 2C-methyl-D-erythritol 2,4 cyclodiphosphate dehydratase, encoded by WP_088247565.1.

Terpenoid backbone biosynthesis
- 2-C-methyl-D-erythritol 2,4-cyclodiphosphate + NADPH -> 1-hydroxy-2-methyl-2-(E)-butenyl 4-diphosphate + H2O + NADP+ in the cytosol. 2C-methyl-D-erythritol 2,4 cyclodiphosphate dehydratase, encoded by WP_088247565.1.

Inositol phosphate metabolism
- D-Glucose 6-phosphate -> 1D-myo-Inositol 1-phosphate in the cytosol. Myo Inositol 1 phosphate synthase (EC 5.5.1.4), no gene assigned.

1 2 Propanediol Catabolism
- CoA + NAD+ + Propanal <-> H+ + NADH + Propanoyl-CoA in the cytosol. Methylmalonate-semialdehyde dehydrogenase (propanol) (EC 1.2.1.87), encoded by WP_088248515.1.

Inositol Metabolism
- CoA + Malonate semialdehyde + NAD+ -> Acetyl-CoA + CO2 + NADH in the cytosol. Methylmalonate-semialdehyde dehydrogenase (malonic semialdehyde) (EC 1.2.1.27), encoded by WP_088248515.1.

Sugar Metabolism
- Maltoheptaose -> Maltooligosyltrehalose in the cytosol. MOTS, no gene assigned.
- H2O + Maltooligosyltrehalose -> Maltopentaose + Trehalose in the cytosol. MOTH, encoded by WP_088248399.1.

Other
- H+ + Ammonia <-> Ammonium in the cytosol. Ammomnium proton dissociation, spontaneous (no gene).

NAD Metabolism
- Phosphate + N Ribosylnicotinamide C11H15N2O5 <-> H+ + Nicotinamide + Alpha-D-Ribose 1-phosphate in the cytosol. Purine nucleoside phosphorylase (EC 2.4.2.1), encoded by WP_088247795.1.
- H+ + Nicotinamide + 5-Phospho-alpha-D-ribose 1-diphosphate -> NMN + Diphosphate in the cytosol. NMN synthetase (EC 2.4.2.12), encoded by WP_088248690.1.

Biomass and maintenance functions
- ATP + H2O -> ADP + H+ + Phosphate in the cytosol. Nucleoside-triphosphatase (ATP) (EC 3.6.4.9), encoded by WP_088249382.1 or WP_088250113.1 or WP_088250188.1.
- ATP + H2O -> ADP + H+ + Phosphate in the cytosol. ATP maintenance requirement (EC 3.6.1.15, 3.6.1.3, 3.6.1.5), spontaneous (no gene).

Gluconeogenesis
- H+ + Pyruvate + Lipoamide -> CO2 + S-Acetyldihydrolipoamide in the cytosol. Pyruvate dehydrogenase (lipoamide) (EC 1.2.4.1), encoded by WP_088249764.1.
- CoA + S-Acetyldihydrolipoamide <-> Acetyl-CoA + Dihydrolipoamide in the cytosol. Pyruvate dehydrogenase (dihydrolipoamide) reversible (EC 2.3.1.12), encoded by WP_088249763.1.

Fatty Acid Metabolism
- H2O + Phosphatidylethanolamine (dihexadecanoyl, n-C16:0) -> 2-Acyl-sn-glycero-3-phosphoethanolamine (n-C16:0) + H+ + Hexadecanoate (n-C16:0) in the cytosol. PLIPA1E160 (EC 3.1.1.32), no gene assigned.
- H2O + Phosphatidylethanolamine (dioctadecanoyl, n-C18:0) -> 2-Acyl-sn-glycero-3-phosphoethanolamine (n-C18:0) + H+ + Octadecanoate (n-C18:0) in the cytosol. PLIPA1E180 (EC 3.1.1.32), no gene assigned.

Respiration
- ATP + Diphosphate -> ADP + Inorganic triphosphate in the cytosol. Polyphosphate kinase, encoded by WP_088248354.1 or WP_088249027.1.
- ATP + Phosphate -> ADP + Diphosphate in the cytosol. Polyphosphate kinase, encoded by WP_088249027.1.

CoA Biosynthesis
- D-4'-Phosphopantothenate + ATP + L-Cysteine -> N-((R)-4-Phosphopantothenoyl)-L-cysteine + AMP + H+ + Diphosphate in the cytosol. 4'-Phosphopantothenate:L-cysteine ligase (EC 6.3.2.5), encoded by WP_088248817.1.

Vitamin B6 metabolism
- O2 + Pyridoxine -> Hydrogen peroxide + Pyridoxal in the cytosol. Pyridoxine oxidase (EC 1.4.3.5), encoded by WP_088249227.1.

ATP-driven transport
- ATP [cytosol] + H2O [cytosol] + Raffinose [extracellular space] -> ADP [cytosol] + H+ [cytosol] + Phosphate [cytosol] + Raffinose [cytosol]. Raffinose transport via ABC system (import), encoded by WP_088247789.1 and WP_088247790.1 and WP_088247791.1.

Raffinose Metabolism
- H2O + Raffinose -> D-Fructose + Melibiose in the cytosol. Raffinose hydrolyzing enzyme (EC 3.2.1.26), encoded by WP_088248570.1.

Cofactor Metabolism
- Isochorismate + Succinic semialdehyde -> 2-Succinyl-6-hydroxy-2,4-cyclohexadiene-1-carboxylate + Pyruvate in the cytosol. SHCHCS, no gene assigned.

Glycogen and sucrose metabolism
- D-Fructose 6-phosphate + UDPglucose -> H+ + Sucrose 6-phosphate + UDP in the cytosol. Sucrose phosphate synthase (EC 2.4.1.14), no gene assigned.

Alanine, aspartate and glutamate metabolism
- Pyruvate + L-Serine <-> L-Alanine + Hydroxypyruvate in the cytosol. Serine-pyruvate aminotransferase (EC 2.6.1.51), encoded by WP_088247968.1.

Oxidoreduction of electron transfer metabolites
- H+ + NADPH + Succinyl-CoA <-> CoA + NADP+ + Succinic semialdehyde in the cytosol. Succinyl-coA reductase (NADPH) (EC 1.2.1.76), encoded by WP_088248023.1.

SUC transport
- ATP [cytosol] + H2O [cytosol] + Sucrose [extracellular space] -> ADP [cytosol] + H+ [cytosol] + Phosphate [cytosol] + Sucrose [cytosol]. Sucrose transport in via ABC transport, no gene assigned.

Cofactor and Prosthetic Group Metabolism
- Hydrogen peroxide + Reduced thioredoxin -> 2 H2O + Oxidized thioredoxin in the cytosol. Hydrogen peroxide reductase (thioredoxin) (EC 1.11.1.16), encoded by (WP_088247159.1 and WP_088247518.1) or (WP_088247286.1 and WP_088247518.1) or (WP_088247518.1 and WP_088248536.1).

Aminosugar metabolism
- H2O + UDP-N-acetyl-D-glucosamine -> N-Acetyl-D-mannosamine + H+ + UDP in the cytosol. UDP-N-acetyl-D-glucosamine 2-epimerase (Hydrolysis) (EC 5.1.3.7), encoded by WP_088247552.1.